Tetrahydrofolate biosynthesis in Leifsonia xyli subsp. xyli str. CTCB07

Class: Cofactor biosynthesis. Proteins placed by automatic annotation (unreviewed entries).

Sub-pathway: 2-amino-4-hydroxy-6-hydroxymethyl-7,8-dihydropteridine diphosphate from 7,8-dihydroneopterin triphosphate
Step 3 of 4: dihydroneopterin aldolase (EC 4.1.2.25). Genes: folB (Lxx21470, Q6ACQ3)
  7,8-dihydroneopterin = 6-hydroxymethyl-7,8-dihydropterin + glycolaldehyde [RHEA:10540]
Step 4 of 4: 2-amino-4-hydroxy-6-hydroxymethyldihydropteridine diphosphokinase (EC 2.7.6.3). Genes: folK (Lxx21460, Q6ACQ4)
  6-hydroxymethyl-7,8-dihydropterin + ATP = (7,8-dihydropterin-6-yl)methyl diphosphate + AMP + H(+) [RHEA:11412]

Sub-pathway: 7,8-dihydrofolate from 2-amino-4-hydroxy-6-hydroxymethyl-7,8-dihydropteridine diphosphate and 4-aminobenzoate
Step 1 of 2: dihydropteroate synthase (EC 2.5.1.15). Genes: folP (Lxx21480, Q6ACQ2)
  (7,8-dihydropterin-6-yl)methyl diphosphate + 4-aminobenzoate = 7,8-dihydropteroate + diphosphate [RHEA:19949]

Sub-pathway: 5,6,7,8-tetrahydrofolate from 7,8-dihydrofolate
Step 1 of 1: dihydrofolate reductase (EC 1.5.1.3). Genes: folA (Lxx09920, Q6AFI1)
  (6S)-5,6,7,8-tetrahydrofolate + NADP(+) = 7,8-dihydrofolate + NADPH + H(+) [RHEA:15009]

Not placed at a step:
Other members. Genes: folP (Lxx17980, Q6ADK6)
